EMBL GEMs Curtobacterium ammoniigenes NBRC 101786: Folate Metabolism
Organism: Curtobacterium ammoniigenes NBRC 101786
9 reactions and 10 genes.
The model file names no subsystems; reactions are grouped by the subsystem or pathway that their identifiers have in BiGG, VMH, KEGG or MetaCyc, so a group may be only a fragment of its pathway.

1. Folate reductase (FOLR2), EC 1.5.1.3
   Nicotinamide adenine dinucleotide phosphate - reduced + Folate => 7,8-Dihydrofolate + Nicotinamide adenine dinucleotide phosphate  (cytosol)
   Genes: WP_066522064.1

2. Glycolaldehyde dehydrogenase (GCALDD), EC 1.2.1.21
   Glycolaldehyde + H2O + Nicotinamide adenine dinucleotide => Glycolate + 2 H+ + Nicotinamide adenine dinucleotide - reduced  (cytosol)
   Genes: WP_066517039.1 or WP_083527912.1

3. 2-amino-4-hydroxy-6-hydroxymethyldihydropteridine diphosphokinase (HPPK)
   ATP + 2 Amino 4 hydroxy 6 hydroxymethyl 7 8 dihydropteridine => AMP + H+ + 2 Amino 4 hydroxy 6 hydroxymethyl 7 8 dihydropteridine diphosphate  (cytosol)
   Genes: WP_066517187.1

4. Dihydropteroate synthase (FOLD3), EC 2.5.1.15
   4-Aminobenzoate + 2 Amino 4 hydroxy 6 hydroxymethyl 7 8 dihydropteridine diphosphate => Dihydropteroate + Diphosphate  (cytosol)
   Genes: WP_066517187.1 or WP_066517569.1 or WP_083527765.1

5. Formyltetrahydrofolate deformylase (FTHFD), EC 3.5.1.10
   10-Formyltetrahydrofolate + H2O => Formate + H+ + 5,6,7,8-Tetrahydrofolate  (cytosol)
   Genes: WP_066518035.1

6. Glycine Cleavage System (GLYCL), EC 2.1.2.10
   Glycine + Nicotinamide adenine dinucleotide + 5,6,7,8-Tetrahydrofolate => CO2 + 5,10-Methylenetetrahydrofolate + Nicotinamide adenine dinucleotide - reduced + Ammonium  (cytosol)
   Genes: WP_066515106.1

7. Methylenetetrahydrofolate dehydrogenase (NADP) (MTHFD), EC 1.5.1.5
   5,10-Methylenetetrahydrofolate + Nicotinamide adenine dinucleotide phosphate <=> 5,10-Methenyltetrahydrofolate + Nicotinamide adenine dinucleotide phosphate - reduced  (cytosol)
   Genes: WP_066518047.1

8. Methenyltetrahydrofolate cyclohydrolase (MTHFC), EC 3.5.4.9
   H2O + 5,10-Methenyltetrahydrofolate <=> 10-Formyltetrahydrofolate + H+  (cytosol)
   Genes: WP_066518047.1

9. Methylenetetrahydrofolate dehydrogenase  NAD (MTHFD2i), EC 1.5.1.15
   5,10-Methylenetetrahydrofolate + Nicotinamide adenine dinucleotide => 5,10-Methenyltetrahydrofolate + Nicotinamide adenine dinucleotide - reduced  (cytosol)
   Genes: WP_066518047.1 or WP_066518857.1